Organism: Clostridium acetobutylicum ATCC 824. Proteins placed by automatic annotation (unreviewed entries).

Other members. Genes: hemW (CA_C0096, Q97MU5)

Pathway: siroheme biosynthesis (porphyrin-containing compound metabolism) in Clostridium acetobutylicum ATCC 824.
